A KEGG organism pathway
Organism: Halothiobacillus neapolitanus (Prokaryotes > Bacteria > other Gammaproteobacteria > Halothiobacillus)
The steps and any description are KEGG's general ones. This genome's genes are matched to them by orthology.

Reaction sequence 1
1) Pyruvate + Thiamin diphosphate => 2-(alpha-Hydroxyethyl)thiamine diphosphate. Pyruvate + Thiamin diphosphate <=> 2-(alpha-Hydroxyethyl)thiamine diphosphate + CO2 (R00014, EC 1.2.4.1). Catalysed by pyruvate dehydrogenase E1 component: Hneap_1552.
2) 2-(alpha-Hydroxyethyl)thiamine diphosphate + Enzyme N6-(lipoyl)lysine <=> [Dihydrolipoyllysine-residue acetyltransferase] S-acetyldihydrolipoyllysine + Thiamin diphosphate (R03270, EC 1.2.4.1). Catalysed by pyruvate dehydrogenase E1 component: Hneap_1552.
3) [Dihydrolipoyllysine-residue acetyltransferase] S-acetyldihydrolipoyllysine <=> Acetyl-CoA + Enzyme N6-(dihydrolipoyl)lysine. Acetyl-CoA + Enzyme N6-(dihydrolipoyl)lysine <=> CoA + [Dihydrolipoyllysine-residue acetyltransferase] S-acetyldihydrolipoyllysine (R02569, EC 2.3.1.12). Catalysed by pyruvate dehydrogenase E2 component (dihydrolipoyllysine-residue acetyltransferase): Hneap_1553.
Alternative to steps 1-3: Pyruvate => Acetyl-CoA. Pyruvate + CoA + NAD+ <=> Acetyl-CoA + CO2 + NADH + H+ (R00209, EC 1.2.1.104). Catalysed by pyruvate dehydrogenase E1 component: Hneap_1552; dihydrolipoyl dehydrogenase: Hneap_1554; pyruvate dehydrogenase E2 component (dihydrolipoyllysine-residue acetyltransferase): Hneap_1553.
4) Enzyme N6-(dihydrolipoyl)lysine <=> Enzyme N6-(lipoyl)lysine. Enzyme N6-(dihydrolipoyl)lysine + NAD+ <=> Enzyme N6-(lipoyl)lysine + NADH + H+ (R07618, EC 1.8.1.4). Catalysed by dihydrolipoyl dehydrogenase: Hneap_1554.

Reaction sequence 2 (genes listed for only part of it)
1) Phosphoenolpyruvate => Oxaloacetate. Orthophosphate + Oxaloacetate <=> H2O + Phosphoenolpyruvate + CO2 (R00345, EC 4.1.1.31). Catalysed by phosphoenolpyruvate carboxylase: Hneap_0998.
2) Oxaloacetate <=> (S)-Malate. Reaction R00343. No gene is listed for this step.
3) (S)-Malate <=> Pyruvate + CO2. (S)-Malate + NADP+ <=> Pyruvate + CO2 + NADPH + H+ (R00216, EC 1.1.1.40). Catalysed by malate dehydrogenase (oxaloacetate-decarboxylating)(NADP+): Hneap_2058.
4) Pyruvate <=> Phosphoenolpyruvate. Reaction R00206. No gene is listed for this step.

Further reactions
Pyruvate <=> Phosphoenolpyruvate. ATP + Pyruvate + H2O <=> AMP + Phosphoenolpyruvate + Orthophosphate (R00199, EC 2.7.9.2). Catalysed by pyruvate, water dikinase: Hneap_1363.
Phosphoenolpyruvate => Pyruvate. ATP + Pyruvate <=> ADP + Phosphoenolpyruvate (R00200, EC 2.7.1.40). Catalysed by pyruvate kinase: Hneap_0406.
Acetate <=> Acetyl adenylate. ATP + Acetate <=> Diphosphate + Acetyl adenylate (R00316, EC 6.2.1.1). Catalysed by acetyl-CoA synthetase: Hneap_2041.
Acetyl adenylate <=> Acetyl-CoA. Acetyl adenylate + CoA <=> AMP + Acetyl-CoA (R00236, EC 6.2.1.1). Catalysed by acetyl-CoA synthetase: Hneap_2041.
Acetyl-CoA => Malonyl-CoA. ATP + Acetyl-CoA + HCO3- <=> ADP + Orthophosphate + Malonyl-CoA (R00742, EC 6.4.1.2). Catalysed by acetyl-CoA carboxylase, biotin carboxylase subunit: Hneap_1371; acetyl-CoA carboxylase carboxyl transferase subunit alpha: Hneap_1135; acetyl-CoA carboxylase carboxyl transferase subunit beta: Hneap_1157; acetyl-CoA carboxylase biotin carboxyl carrier protein: Hneap_1370.
Acetyl-CoA => alpha-Isopropylmalate. alpha-Isopropylmalate + CoA <=> Acetyl-CoA + 3-Methyl-2-oxobutanoic acid + H2O (R01213, EC 2.3.3.13). Catalysed by 2-isopropylmalate synthase: Hneap_1576.
(R)-Lactate <=> Pyruvate. (R)-Lactate + NAD+ <=> Pyruvate + NADH + H+ (R00704, EC 1.1.1.28). Catalysed by D-lactate dehydrogenase: Hneap_0071, Hneap_2252.
Phosphoenolpyruvate => Pyruvate. Nucleoside triphosphate + Pyruvate <=> NDP + Phosphoenolpyruvate (R02320, EC 2.7.1.40). Catalysed by pyruvate kinase: Hneap_0406.
(S)-Malate <=> Fumarate. (S)-Malate <=> Fumarate + H2O (R01082, EC 4.2.1.2). Catalysed by fumarate hydratase, class II: Hneap_1441.
Ethanol <=> Acetaldehyde. Ethanol + NADP+ <=> Acetaldehyde + NADPH + H+ (R00746, EC 1.1.1.2). Catalysed by alcohol/geraniol dehydrogenase (NADP+): Hneap_1375.
(R)-S-Lactoylglutathione => (R)-Lactate. (R)-S-Lactoylglutathione + H2O <=> Glutathione + (R)-Lactate (R01736, EC 3.1.2.6). Catalysed by hydroxyacylglutathione hydrolase: Hneap_1572.
(R)-S-Lactoylglutathione <=> Methylglyoxal. (R)-S-Lactoylglutathione <=> Glutathione + Methylglyoxal (R02530, EC 4.4.1.5). Catalysed by lactoylglutathione lyase: Hneap_1510.

This pathway is Pyruvate metabolism - Halothiobacillus neapolitanus.
KEGG pathway hna00620
Class: Metabolism > Carbohydrate metabolism

Modules complete in this genome
Pyruvate oxidation, pyruvate => acetyl-CoA (M00307)
